Carbohydrate-active enzymes of one genome, by CAZy family (locus or protein name [GenBank protein]).
Glycoside Hydrolases (GH) in 44 proteins; GlycosylTransferases (GT) in 43 proteins; Carbohydrate Esterases (CE) in 5 proteins; Carbohydrate-Binding Modules (CBM) in 9 proteins

GH1
  HZT21_04945 (AscB) [UMU38990.1]
  HZT21_22280 (BglB) [UMU42084.1]
  HZT21_03945 (BglA) [UMU38809.1]
GH2
  HZT21_10310 (UidA) [UMU39944.1]
  HZT21_16945 (LacZ) [UMU41137.1]
  HZT21_03155 (EbgA) [UMU38665.1]
GH3
  HZT21_07750 (BglX) [UMU39497.1]
  HZT21_12900 (NagZ) [UMU40393.1]
GH4
  HZT21_20270 (MelA) [UMU41728.1]
  HZT21_09710 (CelF) [UMU39833.1]
GH13
  HZT21_08725 (AmyA) [UMU39650.1]
  HZT21_00690 (MalS) [UMU38197.1]
  HZT21_11760 (YcjM) [UMU40198.1]
  HZT21_19640 (TreC) [UMU41610.1]
GH23
  HZT21_18850 (SltY) [UMU41484.1]
  HZT21_03635 (MltC) [UMU42116.1]
  HZT21_05575 (MltF) [UMU39097.1]
  HZT21_12410 (EmtA) [UMU40311.1]
GH23+CBM50+CBM50
  HZT21_17730 (MltD) [UMU41278.1]
GH24
  HZT21_15875 (RrrD) [UMU40937.1]
  HZT21_10635 [UMU40002.1]
GH25
  HZT21_07900 [UMU39525.1]
GH31
  HZT21_21515 (YihQ) [UMU41951.1]
  HZT21_00250 (YicI) [UMU38112.1]
GH37
  HZT21_00965 (TreF) [UMU38248.1]
  HZT21_12390 (TreA) [UMU40307.1]
GH38
  HZT21_14785 (MngB) [UMU40745.1]
GH63
  HZT21_03135 (YgjK) [UMU38661.1]
GH65
  HZT21_11725 (YcjT) [UMU40191.1]
GH73
  HZT21_13025 (FlgJ) [UMU40418.1]
GH77
  HZT21_01470 (MalQ) [UMU38346.1]
GH102
  HZT21_04450 (MltA) [UMU38896.1]
GH103
  HZT21_05020 (MltB) [UMU39004.1]
GH104
  HZT21_17425 [UMU41226.1]
GH186
  HZT21_13185 (MdoG) [UMU42198.1]
  HZT21_11335 (OpgD) [UMU40120.1]
GHnc
  HZT21_00695 [UMU38198.1]
  HZT21_04240 [UMU38860.1]
  HZT21_12950 (YceG) [UMU40403.1]
GT2
  HZT21_16865 [UMU41123.1]
  HZT21_00450 (WaaH) [UMU38151.1]
  HZT21_00895 (BcsA) [UMU38235.1]
  HZT21_13180 (MdoH) [UMU40449.1]
  HZT21_07100 (ArnC) [UMU39378.1]
  HZT21_13305 (PgaC) [UMU40469.1]
GT4
  HZT21_00375 (RfaG) [UMU38136.1]
  HZT21_15605 [UMU42212.1]
  HZT21_08195 (WbdC) (fragment) [UMU42152.1]
  HZT21_00390 (WaaB) [UMU38139.1]
  HZT21_08135 [UMU42151.1]
  HZT21_15620 [UMU40888.1]
  HZT21_15600 [UMU40885.1]
  HZT21_08160 [UMU39567.1]
  HZT21_00415 [UMU38144.1]
GT5
  HZT21_01410 (GlgA) [UMU38335.1]
GT8
  HZT21_00385 [UMU38138.1]
  HZT21_00400 (RfaJ) [UMU38141.1]
  HZT21_00395 (WaaO) [UMU38140.1]
GT9
  HZT21_00425 (RfaC) [UMU38146.1]
  HZT21_00370 (RfaQ) [UMU38135.1]
  HZT21_00430 (RfaF) [UMU38147.1]
GT19
  HZT21_17880 (LpxB) [UMU41301.1]
GT20
  HZT21_08885 (OtsA) [UMU39678.1]
GT26
  HZT21_21920 (RffM) [UMU42021.1]
GT28
  HZT21_18330 (MurG) [UMU41390.1]
GT30
  HZT21_00365 (WaaA) [UMU38134.1]
GT35
  HZT21_01415 (GlgP) [UMU38336.1]
  HZT21_01465 (MalP) [UMU38345.1]
GT51
  HZT21_18045 (MrcB) [UMU41333.1]
  HZT21_01570 (MrcA) [UMU38366.1]
  HZT21_05770 (PbpC) [UMU39136.1]
  HZT21_02495 (MtgA) [UMU38541.1]
GT56
  HZT21_21930 (RffT) [UMU42023.1]
GT73
  HZT21_00410 (WaaZ) [UMU38143.1]
GT83
  HZT21_07085 (ArnT) [UMU39375.1]
GT119
  HZT21_15275 (MrdB) [UMU40825.1]
  HZT21_18335 (FtsW) [UMU41391.1]
GT120
  HZT21_21925 (WzyE) [UMU42022.1]
GT121
  HZT21_00420 (RfaL) [UMU38145.1]
GTnc
  HZT21_15690 (NrfB) [UMU40901.1]
  HZT21_08150 [UMU39565.1]
GTnc+GTnc
  HZT21_15590 [UMU40883.1]
CE4+GH153
  HZT21_13300 (PgaB) [UMU40468.1]
CE8
  HZT21_14575 [UMU40711.1]
CE9
  HZT21_15085 (NagA) [UMU40795.1]
CE11
  HZT21_18300 (LpxC) [UMU41384.1]
CEnc
  HZT21_09715 (ChbG) [UMU39834.1]
CBM5+CBM5+CBM5+CBM5+CBM5+GH18
  HZT21_01860 (ChiA) [UMU38423.1]
CBM34+GH13
  HZT21_16680 (MalZ) [UMU41089.1]
CBM48+GH13
  HZT21_01400 (GlgX) [UMU38333.1]
  HZT21_01395 (GlgB) [UMU38332.1]
CBM50
  HZT21_09080 (MepM) [UMU39715.1]
  HZT21_05195 (KbP) [UMU39034.1]
  HZT21_04810 (NlpD) [UMU38963.1]
  HZT21_04130 [UMU38845.1]

This is Shigella flexneri STLE4.